Siroheme biosynthesis in Marine Group I thaumarchaeote SCGC AAA799-N04

Class: Porphyrin-containing compound metabolism. Proteins placed by automatic annotation (unreviewed entries).

Sub-pathway: sirohydrochlorin from precorrin-2
Step 1 of 1: precorrin-2 dehydrogenase (EC 1.3.1.76). Genes: cysG (AAA799N04_01217, A0A081RME3)
  precorrin-2 + NAD(+) = sirohydrochlorin + NADH + 2 H(+) [RHEA:15613]
